Lipid metabolism > lipid degradation > triacylglycerol lipase activities > diacyl-/triacylglycerol lipase activities > lipase (LIP)
Oryza sativa ssp. indica, MapMan bin assignment (PLAZA 5.0)

Identifier: 5.7.1.2.2
Parent bin: Lipid metabolism > lipid degradation > triacylglycerol lipase activities > diacyl-/triacylglycerol lipase activities

Genes assigned to this bin (4):
OsR498G0407927600.01 OsR498G0613022200.01 OsR498G0816512800.01 OsR498G0916645900.01
